Organism: Pan troglodytes

Ligands in cell-cell communication lists:
CCL18: listed by ConnectomeDB2025; inferred from the human pair; PMID 21481794

Receptor: PITPNM3